# Xylene degradation - Sporosarcina ureilytica
KEGG pathway surl00622
Organism: Sporosarcina ureilytica (Prokaryotes > Bacteria > Bacilli > Sporosarcina)
Genes are placed on KEGG's reference pathway by orthology. The organism may not use every step.
Class: Metabolism > Xenobiotics biodegradation and metabolism

Reactions
* 4-Methylbenzyl alcohol => p-Tolualdehyde. 4-Methylbenzyl alcohol + NAD+ <=> p-Tolualdehyde + NADH + H+ (R05282, EC 1.1.1.90). Catalysed by aryl-alcohol dehydrogenase: BI350_15095.
* 2-Methylbenzyl alcohol => 2-Methylbenzaldehyde. 2-Methylbenzyl alcohol + NAD+ <=> 2-Methylbenzaldehyde + NADH + H+ (R05348, EC 1.1.1.90). Catalysed by aryl-alcohol dehydrogenase: BI350_15095.
* 3-Methylbenzyl alcohol => 3-Methylbenzaldehyde. 3-Methylbenzyl alcohol + NAD+ <=> 3-Methylbenzaldehyde + NADH + H+ (R05347, EC 1.1.1.90). Catalysed by aryl-alcohol dehydrogenase: BI350_15095.
* 2-Hydroxy-2,4-pentadienoate => 4-Hydroxy-2-oxopentanoate. 2-Hydroxy-2,4-pentadienoate + H2O <=> 4-Hydroxy-2-oxopentanoate (R02601, EC 4.2.1.80). Catalysed by 2-keto-4-pentenoate hydratase: BI350_00165.
* 4-Hydroxy-2-oxopentanoate => Pyruvate + Acetaldehyde. Acetaldehyde + Pyruvate <=> 4-Hydroxy-2-oxopentanoate (R00750, EC 4.1.3.39). Catalysed by 4-hydroxy 2-oxovalerate aldolase: BI350_00155.
* Acetaldehyde <=> Acetyl-CoA. Acetaldehyde + CoA + NAD+ <=> Acetyl-CoA + NADH + H+ (R00228, EC 1.2.1.10). Catalysed by acetaldehyde dehydrogenase: BI350_00160.
* 4-Methylcatechol => 2-Hydroxy-5-methyl-cis,cis-muconic semialdehyde. 4-Methylcatechol + Oxygen <=> 2-Hydroxy-5-methyl-cis,cis-muconic semialdehyde (R05295, EC 1.13.11.2). Catalysed by catechol 2,3-dioxygenase: BI350_00330, BI350_11110.
* 2-Hydroxy-5-methyl-cis,cis-muconic semialdehyde => 2-Hydroxy-5-methyl-cis,cis-muconate. 2-Hydroxy-5-methyl-cis,cis-muconic semialdehyde + NAD+ + H2O <=> 2-Hydroxy-5-methyl-cis,cis-muconate + NADH + H+ (R05353, EC 1.2.1.85). Catalysed by aminomuconate-semialdehyde/2-hydroxymuconate-6-semialdehyde dehydrogenase: BI350_00140.
* 2-Hydroxy-5-methyl-cis,cis-muconate <=> 2-Oxo-5-methyl-cis-muconate (R05389, EC 5.3.2.6). Catalysed by 4-oxalocrotonate tautomerase: BI350_00145, BI350_15855.
* 2-Oxo-5-methyl-cis-muconate => 2-Hydroxy-cis-hex-2,4-dienoate. 2-Oxo-5-methyl-cis-muconate <=> 2-Hydroxy-cis-hex-2,4-dienoate + CO2 (R05374, EC 4.1.1.77). Catalysed by 2-oxo-3-hexenedioate decarboxylase: BI350_00150.
* 2,3-Dihydroxytoluene => 2-Hydroxy-6-keto-2,4-heptadienoate. 2,3-Dihydroxytoluene + Oxygen <=> 2-Hydroxy-6-keto-2,4-heptadienoate (R04089, EC 1.13.11.2). Catalysed by catechol 2,3-dioxygenase: BI350_00330, BI350_11110.

Modules complete in this genome
* Catechol meta-cleavage, catechol => acetyl-CoA / 4-methylcatechol => propanoyl-CoA (M00569)
